Fatty acid activation in Micromonospora carbonacea DSM 43168
Subsystem of EMBL GEMs Micromonospora carbonacea DSM 43168, a genome-scale metabolic model of Micromonospora carbonacea DSM 43168. It holds 3 reactions and 7 genes.
The model file names no subsystems; reactions are grouped by the subsystem or pathway that their identifiers have in BiGG, VMH, KEGG or MetaCyc, so a group may be only a fragment of its pathway.

- ATP + CoA + Hexadecanoate (n-C16:0) -> AMP + Palmitoyl-CoA (n-C16:0CoA) + Diphosphate in the cytosol. Fatty acid  CoA ligase  hexadecanoate (EC 6.2.1.3), encoded by WP_074474430.1 or WP_074474871.1 or WP_074474965.1 or WP_074475612.1 or WP_074478744.1 or WP_074478887.1 or WP_074478935.1.
- ATP + CoA + Hexadecenoate (n-C16:1) -> AMP + Hexadecenoyl-CoA (n-C16:1CoA) + Diphosphate in the cytosol. Fatty acid  CoA ligase  hexadecenoate, encoded by WP_074474871.1 or WP_074475612.1 or WP_074478744.1 or WP_074478935.1.
- ATP + CoA + Octadecenoate (n-C18:1) -> AMP + Octadecenoyl-CoA (n-C18:1CoA) + Diphosphate in the cytosol. Fatty acid  CoA ligase  octadecenoate, encoded by WP_074474871.1 or WP_074475612.1 or WP_074478744.1 or WP_074478935.1.

Genes: WP_074474430.1, WP_074474871.1, WP_074474965.1, WP_074475612.1, WP_074478744.1, WP_074478887.1, WP_074478935.1